Organism: Lotus japonicus
Source: MapMan bin assignment (MapMan store resource 543)

Genes assigned to this bin (3):
- lotjagi5g1v0214800
- lotjagi2g1v0075900
- lotjagi6g1v0086900

MapMan bin: RNA biosynthesis > transcriptional regulation > transcription factor (GeBP)
Identifier: 15.5.28
Parent bin: RNA biosynthesis > transcriptional regulation
